# Viral life cycle - HIV-1 - Ralstonia solanacearum PSI07
KEGG pathway rsl03250
Organism: Ralstonia solanacearum PSI07 (Prokaryotes > Bacteria > Betaproteobacteria > Ralstonia)
Genes are placed on KEGG's reference pathway by orthology. The organism may not use every step.
Class: Genetic Information Processing > Information processing in viruses

## Genes
ppiA (RPSI07_2212): peptidyl-prolyl cis-trans isomerase A (rotamase A) [K03767; EC 5.2.1.8]
